A KEGG organism pathway
Organism: Tabrizicola piscis (Prokaryotes > Bacteria > Alphaproteobacteria > Tabrizicola)
Derived from the reference map by orthology, which does not show that the pathway is active here.

[Reaction sequence 1]
1. Oxaloacetate + Acetyl-CoA <=> Citrate. Citrate + CoA <=> Acetyl-CoA + H2O + Oxaloacetate (R00351, EC 2.3.3.1). Catalysed by citrate synthase: EI545_18425.
2. Citrate <=> Isocitrate. Citrate <=> cis-Aconitate + H2O (R01325, EC 4.2.1.3). Catalysed by aconitate hydratase A / 2-methylisocitrate dehydratase: acnA (EI545_18100). Then: Isocitrate <=> cis-Aconitate + H2O (R01900, EC 4.2.1.3). Catalysed by aconitate hydratase A / 2-methylisocitrate dehydratase: acnA. Alternatively: Citrate <=> Isocitrate (R01324, EC 4.2.1.3). Catalysed by aconitate hydratase A / 2-methylisocitrate dehydratase: acnA.
3. Isocitrate => 2-Oxoglutarate. Isocitrate + NADP+ <=> Oxalosuccinate + NADPH + H+ (R01899, EC 1.1.1.42). Catalysed by isocitrate dehydrogenase: EI545_01665, EI545_11255. Then: Oxalosuccinate <=> 2-Oxoglutarate + CO2 (R00268, EC 1.1.1.42). Catalysed by isocitrate dehydrogenase: EI545_01665, EI545_11255. Alternatively: Isocitrate + NADP+ <=> 2-Oxoglutarate + CO2 + NADPH + H+ (R00267, EC 1.1.1.42). Catalysed by isocitrate dehydrogenase: EI545_01665, EI545_11255.

[Reaction sequence 2]
1. Pyruvate + Thiamin diphosphate => 2-(alpha-Hydroxyethyl)thiamine diphosphate. Pyruvate + Thiamin diphosphate <=> 2-(alpha-Hydroxyethyl)thiamine diphosphate + CO2 (R00014, EC 1.2.4.1). Catalysed by pyruvate dehydrogenase E1 component subunit alpha: pdhA (EI545_19590); pyruvate dehydrogenase E1 component subunit beta: EI545_19585; pyruvate dehydrogenase E1 component: EI545_20815.
2. 2-(alpha-Hydroxyethyl)thiamine diphosphate + Enzyme N6-(lipoyl)lysine <=> [Dihydrolipoyllysine-residue acetyltransferase] S-acetyldihydrolipoyllysine + Thiamin diphosphate (R03270, EC 1.2.4.1). Catalysed by pyruvate dehydrogenase E1 component subunit alpha: pdhA; pyruvate dehydrogenase E1 component subunit beta: EI545_19585; pyruvate dehydrogenase E1 component: EI545_20815.
3. [Dihydrolipoyllysine-residue acetyltransferase] S-acetyldihydrolipoyllysine <=> Acetyl-CoA + Enzyme N6-(dihydrolipoyl)lysine. Acetyl-CoA + Enzyme N6-(dihydrolipoyl)lysine <=> CoA + [Dihydrolipoyllysine-residue acetyltransferase] S-acetyldihydrolipoyllysine (R02569, EC 2.3.1.12). Catalysed by pyruvate dehydrogenase E2 component (dihydrolipoyllysine-residue acetyltransferase): EI545_19580.
- Alternative to steps 1-3: Pyruvate => Acetyl-CoA. Pyruvate + CoA + NAD+ <=> Acetyl-CoA + CO2 + NADH + H+ (R00209, EC 1.2.1.104). Catalysed by pyruvate dehydrogenase E1 component subunit alpha: pdhA; pyruvate dehydrogenase E1 component subunit beta: EI545_19585; pyruvate dehydrogenase E1 component: EI545_20815; dihydrolipoyl dehydrogenase: lpdA (EI545_07055), lpdA (EI545_19910); pyruvate dehydrogenase E2 component (dihydrolipoyllysine-residue acetyltransferase): EI545_19580.
4. Enzyme N6-(dihydrolipoyl)lysine <=> Enzyme N6-(lipoyl)lysine. Enzyme N6-(dihydrolipoyl)lysine + NAD+ <=> Enzyme N6-(lipoyl)lysine + NADH + H+ (R07618, EC 1.8.1.4). Catalysed by dihydrolipoyl dehydrogenase: lpdA.

[Reaction sequence 3 (genes listed for only part of it)]
1. Acetyl-CoA + Oxaloacetate <=> Citrate. Reaction R00351 (EI545_18425), as in step 1 of reaction sequence 1.
2. Citrate <=> Isocitrate. Reaction R01325 (acnA), as in step 2 of reaction sequence 1. Then: Reaction R01900 (acnA), as in step 2 of reaction sequence 1. Alternatively: Reaction R01324 (acnA), as in step 2 of reaction sequence 1.
3. Isocitrate => 2-Oxoglutarate. Reaction R01899 (EI545_01665, EI545_11255), as in step 3 of reaction sequence 1. Then: Reaction R00268 (EI545_01665, EI545_11255), as in step 3 of reaction sequence 1. Alternatively: Reaction R00267 (EI545_01665, EI545_11255), as in step 3 of reaction sequence 1.
4. 2-Oxoglutarate + Enzyme N6-(lipoyl)lysine => [Dihydrolipoyllysine-residue succinyltransferase] S-succinyldihydrolipoyllysine. 2-Oxoglutarate + Thiamin diphosphate <=> 3-Carboxy-1-hydroxypropyl-ThPP + CO2 (R00621, EC 1.2.4.2). Catalysed by 2-oxoglutarate dehydrogenase E1 component: EI545_07030. Then: 3-Carboxy-1-hydroxypropyl-ThPP + Enzyme N6-(lipoyl)lysine <=> [Dihydrolipoyllysine-residue succinyltransferase] S-succinyldihydrolipoyllysine + Thiamin diphosphate (R03316, EC 1.2.4.2). Catalysed by 2-oxoglutarate dehydrogenase E1 component: EI545_07030. Alternatively: 2-Oxoglutarate + Enzyme N6-(lipoyl)lysine <=> [Dihydrolipoyllysine-residue succinyltransferase] S-succinyldihydrolipoyllysine + CO2 (R01700, EC 1.2.4.2). Catalysed by 2-oxoglutarate dehydrogenase E1 component: EI545_07030.
5. [Dihydrolipoyllysine-residue succinyltransferase] S-succinyldihydrolipoyllysine <=> Succinyl-CoA + Enzyme N6-(dihydrolipoyl)lysine. Reaction R02570. No gene is listed for this step.
6. Enzyme N6-(dihydrolipoyl)lysine <=> Enzyme N6-(lipoyl)lysine. Reaction R07618 (lpdA), as in step 4 of reaction sequence 2.
7. Succinyl-CoA <=> Succinate. ATP + Succinate + CoA <=> ADP + Orthophosphate + Succinyl-CoA (R00405, EC 6.2.1.5). Catalysed by succinyl-CoA synthetase alpha subunit: sucD (EI545_07025); succinyl-CoA synthetase beta subunit: EI545_07015.
8. Succinate <=> Fumarate. Quinone + Succinate <=> Hydroquinone + Fumarate (R02164, EC 1.3.5.1). Catalysed by succinate dehydrogenase flavoprotein subunit: EI545_06945; succinate dehydrogenase iron-sulfur subunit: EI545_06925; succinate dehydrogenase cytochrome b subunit: sdhC (EI545_06955); succinate dehydrogenase membrane anchor subunit: EI545_06950.
9. Fumarate <=> (S)-Malate. (S)-Malate <=> Fumarate + H2O (R01082, EC 4.2.1.2). Catalysed by fumarate hydratase, class II: fumC (EI545_17060).
10. (S)-Malate <=> Oxaloacetate. (S)-Malate + NAD+ <=> Oxaloacetate + NADH + H+ (R00342, EC 1.1.1.37). Catalysed by malate dehydrogenase: mdh (EI545_06990).

[Further reactions]
- Oxaloacetate => Phosphoenolpyruvate. ATP + Oxaloacetate <=> ADP + Phosphoenolpyruvate + CO2 (R00341, EC 4.1.1.49). Catalysed by phosphoenolpyruvate carboxykinase (ATP): EI545_08270.
- Pyruvate => Oxaloacetate. ATP + Pyruvate + HCO3- <=> ADP + Orthophosphate + Oxaloacetate (R00344, EC 6.4.1.1). Catalysed by pyruvate carboxylase: pyc (EI545_16730).

[Compounds on the reference map, across all species]
Pyruvate; Acetyl-CoA; 2-Oxoglutarate; Oxaloacetate; Succinate; Thiamin diphosphate; Phosphoenolpyruvate; Succinyl-CoA; Fumarate; (S)-Malate; Citrate; Isocitrate; cis-Aconitate; 2-(alpha-Hydroxyethyl)thiamine diphosphate; Oxalosuccinate; 3-Carboxy-1-hydroxypropyl-ThPP; Enzyme N6-(lipoyl)lysine; Enzyme N6-(dihydrolipoyl)lysine; [Dihydrolipoyllysine-residue succinyltransferase] S-succinyldihydrolipoyllysine; [Dihydrolipoyllysine-residue acetyltransferase] S-acetyldihydrolipoyllysine

Name of this pathway: Citrate cycle (TCA cycle) - Tabrizicola piscis
KEGG pathway taw00020
Class: Metabolism > Carbohydrate metabolism

The citrate cycle (TCA cycle, Krebs cycle) is an important aerobic pathway for the final steps of the oxidation of carbohydrates and fatty acids. The cycle starts with acetyl-CoA, the activated form of acetate, derived from glycolysis and pyruvate oxidation for carbohydrates and from beta oxidation of fatty acids. The two-carbon acetyl group in acetyl-CoA is transferred to the four-carbon compound of oxaloacetate to form the six-carbon compound of citrate. In a series of reactions two carbons in citrate are oxidized to CO2 and the reaction pathway supplies NADH for use in the oxidative phosphorylation and other metabolic processes. The pathway also supplies important precursor metabolites including 2-oxoglutarate. At the end of the cycle the remaining four-carbon part is transformed back to oxaloacetate. According to the genome sequence data, many organisms seem to lack genes for the full cycle, but contain genes for specific segments.

[Modules complete in this genome]
- Citrate cycle, first carbon oxidation, oxaloacetate => 2-oxoglutarate (M00010)
- Gluconeogenesis, oxaloacetate => fructose-6P (M00003)
- Pyruvate oxidation, pyruvate => acetyl-CoA (M00307)

[Related pathways]
- Glycolysis / Gluconeogenesis; Ascorbate and aldarate metabolism; Fatty acid biosynthesis; Fatty acid degradation; Oxidative phosphorylation; Arginine biosynthesis; Alanine, aspartate and glutamate metabolism; Valine, leucine and isoleucine degradation; Tyrosine metabolism; D-Amino acid metabolism; Glyoxylate and dicarboxylate metabolism
